Chromatin organisation > chromatin structure
Elaeis guineensis, MapMan bin assignment (PLAZA 5.0)

Identifier: 12.1
Parent bin: Chromatin organisation
Child terms with annotated genes: Chromatin organisation > chromatin structure > DNA wrapping (49); Chromatin organisation > chromatin structure > DNA bridging (6); Chromatin organisation > chromatin structure > DNA bending (15); Chromatin organisation > chromatin structure > structure modulation (7)

Chromatin organisation > chromatin structure > DNA wrapping (49):
p5.00_sc10220_p0001, p5.00_sc00037_p0147, p5.00_sc00173_p0028, p5.00_sc00024_p0084, p5.00_sc00099_p0129, p5.00_sc00069_p0112, p5.00_sc00042_p0079, p5.00_sc00270_p0014, p5.00_sc00016_p0062, p5.00_sc00074_p0021, p5.00_sc00173_p0029, p5.00_sc00002_p0405, p5.00_sc00031_p0064, p5.00_sc00124_p0022, p5.00_sc00220_p0048, p5.00_sc00099_p0128, p5.00_sc00074_p0020, p5.00_sc00001_p0530, p5.00_sc00003_p0071, p5.00_sc00069_p0167, p5.00_sc00049_p0121, p5.00_sc00213_p0032, p5.00_sc00010_p0181, p5.00_sc00020_p0070, p5.00_sc00014_p0226,
p5.00_sc00017_p0015, p5.00_sc00270_p0015, p5.00_sc00187_p0015, p5.00_sc36702_p0001, p5.00_sc00099_p0085, p5.00_sc00001_p0953, p5.00_sc00053_p0059, p5.00_sc00069_p0117, p5.00_sc00046_p0027, p5.00_sc00009_p0157, p5.00_sc00099_p0083, p5.00_sc00099_p0077, p5.00_sc00160_p0009, p5.00_sc00005_p0206, p5.00_sc00410_p0004, p5.00_sc01504_p0001, p5.00_sc00042_p0080, p5.00_sc00410_p0005, p5.00_sc00001_p0532, p5.00_sc00043_p0038, p5.00_sc00005_p0204, p5.00_sc00020_p0068, p5.00_sc00003_p0073, p5.00_sc00040_p0036

Chromatin organisation > chromatin structure > DNA bridging (6):
p5.00_sc00053_p0058, p5.00_sc00296_p0003, p5.00_sc00002_p0403, p5.00_sc12890_p0001, p5.00_sc00016_p0064, p5.00_sc00296_p0005

Chromatin organisation > chromatin structure > DNA bending (15):
p5.00_sc00001_p0330, p5.00_sc00014_p0132, p5.00_sc00014_p0191, p5.00_sc00017_p0003, p5.00_sc00017_p0106, p5.00_sc00048_p0076, p5.00_sc00048_p0077, p5.00_sc00054_p0124, p5.00_sc00084_p0011, p5.00_sc00084_p0012, p5.00_sc00096_p0089, p5.00_sc00234_p0004, p5.00_sc00254_p0009, p5.00_sc00553_p0001, p5.00_sc00708_p0001

Chromatin organisation > chromatin structure > structure modulation (7):
p5.00_sc00052_p0015 p5.00_sc00073_p0075 p5.00_sc00113_p0018 p5.00_sc00152_p0023 p5.00_sc00261_p0001 p5.00_sc00309_p0009 p5.00_sc00309_p0010
